Peptidoglycan recycling in Terriglobus saanensis SP1PR4

Class: Cell wall biogenesis. Proteins placed by automatic annotation (unreviewed entries).

Member: anhydro-N-acetylmuramic acid kinase (EC 2.7.1.170). Genes: anmK (AciPR4_1105, E8UXJ0)
  1,6-anhydro-N-acetyl-beta-muramate + ATP + H2O = N-acetyl-D-muramate 6-phosphate + ADP + H(+) [RHEA:24952]
